A KEGG organism pathway
Organism: Maribacter hydrothermalis (Prokaryotes > Bacteria > Bacteroidota > Maribacter)
The steps and any description are KEGG's general ones. This genome's genes are matched to them by orthology.

Reaction sequence 1:
1) L-Glutamate => L-Glutamyl-tRNA(Glu). tRNA(Glu) + L-Glutamate + ATP <=> L-Glutamyl-tRNA(Glu) + Diphosphate + AMP (R05578, EC 6.1.1.17). Catalysed by glutamyl-tRNA synthetase: BTR34_08290.
2) L-Glutamyl-tRNA(Glu) => (S)-4-Amino-5-oxopentanoate. L-Glutamyl-tRNA(Glu) + NADPH + H+ <=> (S)-4-Amino-5-oxopentanoate + tRNA(Glu) + NADP+ (R04109, EC 1.2.1.70). Catalysed by glutamyl-tRNA reductase: BTR34_09155.
3) (S)-4-Amino-5-oxopentanoate => 5-Aminolevulinate. 5-Aminolevulinate <=> (S)-4-Amino-5-oxopentanoate (R02272, EC 5.4.3.8). Catalysed by glutamate-1-semialdehyde 2,1-aminomutase: BTR34_04915.
4) 5-Aminolevulinate => Porphobilinogen. 2 5-Aminolevulinate <=> Porphobilinogen + 2 H2O (R00036, EC 4.2.1.24). Catalysed by porphobilinogen synthase: BTR34_09105.
5) Porphobilinogen => Hydroxymethylbilane. 4 Porphobilinogen + H2O <=> Hydroxymethylbilane + 4 Ammonia (R00084, EC 2.5.1.61). Catalysed by hydroxymethylbilane synthase: BTR34_09150.
6) Hydroxymethylbilane => Uroporphyrinogen III. Hydroxymethylbilane <=> Uroporphyrinogen III + H2O (R03165, EC 4.2.1.75). Catalysed by uroporphyrinogen-III synthase: BTR34_06610.
7) Uroporphyrinogen III => Coproporphyrinogen III. Uroporphyrinogen III <=> Coproporphyrinogen III + 4 CO2 (R03197, EC 4.1.1.37). Catalysed by uroporphyrinogen decarboxylase: BTR34_09145.
8) Coproporphyrinogen III => Protoporphyrinogen IX. Coproporphyrinogen III + Oxygen <=> Protoporphyrinogen IX + 2 CO2 + 2 H2O (R03220, EC 1.3.3.3). Catalysed by coproporphyrinogen III oxidase: BTR34_09135. Alternatively: Coproporphyrinogen III + 2 S-Adenosyl-L-methionine <=> Protoporphyrinogen IX + 2 CO2 + 2 L-Methionine + 2 5'-Deoxyadenosine (R06895, EC 1.3.98.3). Catalysed by oxygen-independent coproporphyrinogen III oxidase: BTR34_01355.
9) Protoporphyrinogen IX => Protoporphyrin. Protoporphyrinogen IX + 3 Acceptor <=> Protoporphyrin + 3 Reduced acceptor (R12605, EC 1.3.99.-). Catalysed by protoporphyrinogen IX oxidase: BTR34_09200.
10) Protoporphyrin => Heme. Protoporphyrin + Fe2+ <=> Heme + 2 H+ (R00310, EC 4.98.1.1). Catalysed by protoporphyrin/coproporphyrin ferrochelatase: BTR34_09175.

Reaction sequence 2 (genes listed for only part of it):
1) L-Glutamyl-tRNA(Glu) => (S)-4-Amino-5-oxopentanoate. Reaction R04109 (BTR34_09155), as in step 2 of reaction sequence 1.
2) (S)-4-Amino-5-oxopentanoate => 5-Aminolevulinate. Reaction R02272 (BTR34_04915), as in step 3 of reaction sequence 1.
3) 5-Aminolevulinate => Porphobilinogen. Reaction R00036 (BTR34_09105), as in step 4 of reaction sequence 1.
4) Porphobilinogen => Hydroxymethylbilane. Reaction R00084 (BTR34_09150), as in step 5 of reaction sequence 1.
5) Hydroxymethylbilane => Uroporphyrinogen III. Reaction R03165 (BTR34_06610), as in step 6 of reaction sequence 1.
6) Uroporphyrinogen III => Precorrin 2. 2 S-Adenosyl-L-methionine + Uroporphyrinogen III <=> 2 S-Adenosyl-L-homocysteine + Precorrin 2 (R03194, EC 2.1.1.107). Catalysed by uroporphyrin-III C-methyltransferase: BTR34_04405.
7) Precorrin 2 => Sirohydrochlorin. Precorrin 2 + NAD+ <=> Sirohydrochlorin + NADH + H+ (R03947, EC 1.3.1.76). Catalysed by precorrin-2 dehydrogenase: BTR34_07990.
8) Sirohydrochlorin => Siroheme. Reaction R02864. No gene is listed for this step.

Further reactions:
  Cob(II)yrinate a,c diamide => Adenosyl cobyrinate a,c diamide. 2 ATP + 2 Cob(II)yrinate a,c diamide + [Reduced NADPH---hemoprotein reductase] <=> 2 Triphosphate + 2 Adenosyl cobyrinate a,c diamide + [Oxidized NADPH---hemoprotein reductase] (R12184, EC 2.5.1.17). Catalysed by cob(I)alamin adenosyltransferase: BTR34_13730.
  Coproporphyrin III => Fe-coproporphyrin III. Fe-coproporphyrin III + 2 H+ <=> Coproporphyrin III + Fe2+ (R11329, EC 4.99.1.9). Catalysed by protoporphyrin/coproporphyrin ferrochelatase: BTR34_09175.
  Cob(I)yrinate a,c diamide => Adenosyl cobyrinate a,c diamide. Cob(I)yrinate a,c diamide + ATP <=> Adenosyl cobyrinate a,c diamide + Triphosphate (R05220, EC 2.5.1.17). Catalysed by cob(I)alamin adenosyltransferase: BTR34_13730.
  Uroporphyrinogen I => Coproporphyrinogen I. Uroporphyrinogen I <=> Coproporphyrinogen I + 4 CO2 (R04972, EC 4.1.1.37). Catalysed by uroporphyrinogen decarboxylase: BTR34_09145.
  Protoporphyrin => Magnesium protoporphyrin. ATP + Protoporphyrin + Magnesium cation + H2O <=> ADP + Orthophosphate + Magnesium protoporphyrin + 2 H+ (R03877, EC 6.6.1.1). Catalysed by magnesium chelatase subunit I: BTR34_17075.
  Heme => Heme O. Heme + H2O + trans,trans-Farnesyl diphosphate <=> Heme O + Diphosphate (R07411, EC 2.5.1.141). Catalysed by heme o synthase: BTR34_11125.
  Heme O => Heme A. Heme O + H2O + 2 Acceptor <=> Heme A + 2 Reduced acceptor (R07412, EC 1.17.99.9). Catalysed by heme a synthase: BTR34_13430.
  Cob(I)alamin => Cobamide coenzyme. ATP + Cob(I)alamin <=> Triphosphate + Cobamide coenzyme (R01492, EC 2.5.1.17). Catalysed by cob(I)alamin adenosyltransferase: BTR34_13730.
  Cobinamide => Adenosyl cobinamide. ATP + Cobinamide <=> Triphosphate + Adenosyl cobinamide (R07268, EC 2.5.1.17). Catalysed by cob(I)alamin adenosyltransferase: BTR34_13730.

Name of this pathway: Porphyrin metabolism - Maribacter hydrothermalis
KEGG pathway mart00860
Class: Metabolism > Metabolism of cofactors and vitamins

Modules complete in this genome:
  Heme biosynthesis, plants and bacteria, glutamate => heme (M00121)
